Organism: Musa acuminata
Source: MapMan bin assignment (PLAZA 5.0)

Genes assigned to this bin (3):
- Ma03_g01740
- Ma06_g04290
- Ma07_g19660

MapMan bin: Protein homeostasis > ubiquitin-proteasome system > ubiquitin-fold protein conjugation > ubiquitin conjugation (ubiquitylation) > ubiquitin-ligase E3 activities > RING-domain E3 ligase activities > E3 ubiquitin ligase (SNIPER)
Identifier: 19.2.2.1.4.3.9
Parent bin: Protein homeostasis > ubiquitin-proteasome system > ubiquitin-fold protein conjugation > ubiquitin conjugation (ubiquitylation) > ubiquitin-ligase E3 activities > RING-domain E3 ligase activities
